61621 (GEMsforTrophicLevels): Artificial reactions
Organism: Rhinopithecus bieti
18 reactions.

1. HMR_9725
   NADP+ [cytosol] + NADPH [nucleus] ⇌ NADP+ [nucleus] + NADPH [cytosol]

2. vitaminA
   11-cis-retinol [cytosol] + 18-hydroxy-all-trans-retinoate [cytosol] + 18-hydroxy-all-trans-retinoate [endoplasmic reticulum] + 4-hydroxyvitamin A1 [cytosol] + 4-hydroxyvitamin A1 [endoplasmic reticulum] + 4-OH-13-cis-retinal [cytosol] + 4-OH-13-cis-retinal [endoplasmic reticulum] + 4-OH-retinal [cytosol] + 4-OH-retinal [endoplasmic reticulum] + 4-oxo-13-cis-retinoate [endoplasmic reticulum] + 4-oxo-9-cis-retinal [cytosol] + 4-oxo-9-cis-retinal [endoplasmic reticulum] + 4-oxo-9-cis-retinoyl-beta-glucuronide [cytosol] + 4-oxo-9-cis-retinoyl-beta-glucuronide [endoplasmic reticulum] + 4-oxo-all-trans-retinoate [cytosol] + 4-oxo-all-trans-retinoate [endoplasmic reticulum] + 4-oxoretinol [cytosol] + 5,8-epoxy-13-cis-retinoate [cytosol] + 9-cis-retinol [cytosol] + N-retinylidene-N-retinylethanolamine [cytosol] → vitamin A derivatives [cytosol]

3. cofactors_vitamins
   [protein]-N6-(lipoyl)lysine [cytosol] + biotin [cytosol] + CoA [cytosol] + cobamide-coenzyme [mitochondria] + cytochrome-C [mitochondria] + FADH2 [cytosol] + L-carnitine [cytosol] + NADH [cytosol] + NADPH [cytosol] + riboflavin [cytosol] + tetrahydrobiopterin [cytosol] + THF [cytosol] + ubiquinol [mitochondria] + 0.1 vitamin A derivatives [cytosol] + 0.1 vitamin D derivatives [cytosol] + 0.1 vitamin E derivatives [cytosol] → cofactors and vitamins [cytosol]

4. biomass_components
   alanine [cytosol] + arginine [cytosol] + asparagine [cytosol] + aspartate [cytosol] + cholesterol [cytosol] + cholesterol-ester pool [endoplasmic reticulum] + CL pool [cytosol] + cysteine [cytosol] + DNA [nucleus] + DNA-5-methylcytosine [nucleus] + glutamate [cytosol] + glutamine [cytosol] + glycine [cytosol] + histidine [cytosol] + isoleucine [cytosol] + leucine [cytosol] + lipid droplet [cytosol] + lysine [cytosol] + methionine [cytosol] + phenylalanine [cytosol] + phosphatidate-LD-TAG pool [cytosol] + PI pool [cytosol] + proline [cytosol] + RNA [cytosol] + serine [cytosol] + SM pool [cytosol] + threonine [cytosol] + tryptophan [cytosol] + tyrosine [cytosol] + valine [cytosol] + glycogen [cytosol] + cofactors and vitamins [cytosol] → biomass [cytosol] Closed in the default model.

5. HMR Biomass Renal Cancer Reaction (biomass_HMR_RenalCancer), EC 2.5.1.18
   0.0031466 1,2-diacylglycerol-LD-TAG pool [cytosol] + 0.0012642 2-lysolecithin pool [cytosol] + 0.11871 alanine [cytosol] + 0.0009274 arginine [cytosol] + 0.012056 asparagine [cytosol] + 0.69277 aspartate [cytosol] + 0.0082708 cholesterol [cytosol] + 0.0065713 cholesterol-ester pool [endoplasmic reticulum] + 0.00057356 CL pool [cytosol] + 0.0012056 cysteine [cytosol] + 0.007581 DNA [nucleus] + 0.16786 glutamate [cytosol] + 0.19104 glutamine [cytosol] + 0.13911 glycine [cytosol] + 0.028749 histidine [cytosol] + 0.0037096 isoleucine [cytosol] + 0.011129 leucine [cytosol] + 0.009274 lysine [cytosol] + 0.0018548 methionine [cytosol] + 0.017171 PC-LD pool [cytosol] + 0.020051 PE-LD pool [cytosol] + 0.0037096 phenylalanine [cytosol] + 0.016414 phosphatidate-LD-TAG pool [cytosol] + 0.0030972 PI pool [cytosol] + 0.017992 proline [cytosol] + 0.005891 PS-LD pool [cytosol] + 0.0308145 RNA [cytosol] + 0.037096 serine [cytosol] + 0.0024143 SM pool [cytosol] + 0.027482 TAG-LD pool [cytosol] + 0.020403 threonine [cytosol] + 0.0009274 tryptophan [cytosol] + 0.0055644 tyrosine [cytosol] + 0.012056 valine [cytosol] + 0.26551 glycogen [cytosol] + 0.001 cofactors and vitamins [cytosol] + 0.0038601 1-acylglycerol-3P pool [cytosol] → biomass [cytosol] Closed in the default model.

6. vitaminD
   24-oxo-1alpha,23,25-trihydroxyvitamin D3 [cytosol] + 24-oxo-1alpha,23,25-trihydroxyvitamin D3 [mitochondria] + 25-hydroxyvitamin D3-26,23-lactone [cytosol] + 25-hydroxyvitamin D3-26,23-lactone [mitochondria] → vitamin D derivatives [cytosol]

7. vitaminE
   3-carboxy-alpha-chromanol + gamma-CEHC-glucuronide → vitamin E derivatives  (cytosol)

8. xenobiotics
   (1aalpha,2beta,3alpha,11calpha)-1a,2,3,11c-tetrahydro-6,11-dimethylbenzo[6,7]phenanthro[3,4-b]oxirene-2,3-diol [cytosol] + (1R)-hydroxy-(2R)-glutathionyl-1,2-dihydronaphthalene [cytosol] + (1S)-hydroxy-(2S)-glutathionyl-1,2-dihydronaphthalene [cytosol] + 1,2-dihydroxy-3,4-epoxy-1,2,3,4-tetrahydronaphthalene [cytosol] + 1,2-naphthoquinone [cytosol] + 1,4-naphthoquinone [cytosol] + 1-naphthylamine [cytosol] + 1-nitro-5,6-dihydroxy-dihydronaphthalene [cytosol] + 1-nitro-5-glutathionyl-6-hydroxy-5,6-dihydronaphthalene [cytosol] + 1-nitro-5-hydroxy-6-glutathionyl-5,6-dihydronaphthalene [cytosol] + 1-nitro-7-glutathionyl-8-hydroxy-7,8-dihydronaphthalene [cytosol] + 1-nitro-7-hydroxy-8-glutathionyl-7,8-dihydronaphthalene [cytosol] + 2,2-dichloro-1,1-ethanediol [cytosol] + 2,3-dihydro-2-S-glutathionyl-3-hydroxy bromobenzene [cytosol] + 2-bromophenol [cytosol] + 3,4-dihydro-3-hydroxy-4-S-glutathionyl bromobenzene [cytosol] + 3-succinoylpyridine [cytosol] + 4-(methylnitrosamino)-1-(1-oxido-3-pyridinyl)-1-butanone [cytosol] + 4-(methylnitrosamino)-1-(3-pyridyl)-1-butanol glucuronide [cytosol] + 4-(methylnitrosamino)-1-(3-pyridyl-N-oxide)-1-butanol [cytosol] + 4,5-dihydro-4-hydroxy-5-S-glutathionyl-benzo[a]pyrene [cytosol] + 4-bromo-3,5-cyclohexadiene-1,2-dione [cytosol] + 6-[2,3-dihydroxy-1-(hydroxymethyl)propyl]-1,2-dihydro-7-hydroxy-9-methoxy-cyclopenta[c][1]benzopyran-3,4-dione [cytosol] + 7,8-dihydro-7-hydroxy-8-S-glutathionyl-benzo[a]pyrene [cytosol] + 7-hydroxymethyl-12-methylbenz[a]anthracene sulfate [cytosol] + 9-hydroxybenzo[a]pyrene-4,5-oxide [cytosol] + aflatoxin B1-endo-8,9-epoxide [cytosol] + aflatoxin B1-exo-8,9-epoxide-GSH [cytosol] + aflatoxin M1-8,9-epoxide [cytosol] + aflatoxin Q1 [cytosol] + benzo[a]pyrene-7,8-dihydrodiol-9,10-oxide [cytosol] + dichloroacetate [cytosol] + gamma-hydroxy-3-pyridinebutanoate [cytosol] + 2 hydrobromic acid [cytosol] + hydrochloride [cytosol] + nitrogen [cytosol] + NNAL-N-glucuronide [cytosol] + N-nitrosomethanamine [cytosol] + S-(1,2-dichlorovinyl)glutathione [cytosol] + S-(2,2-dichloro-1-hydroxy)ethyl glutathione [cytosol] + S-(2-hydroxyethyl)glutathione [cytosol] + trans-5,6-dihydro-5,6-dihydroxy-7,12-dimethylbenz[a]anthracene [cytosol] + trichloroethanol glucuronide [cytosol] → xenobiotics [extracellular]

9. arachidonates
   (11R)-HPETE [cytosol] + (13E)-11alpha-hydroxy-9,15-dioxoprost-13-enoate [cytosol] + (13E)-tetranor-16-carboxy-LTE4 [peroxisome] + (18R)-hydroxy-(5Z,8Z,11Z,14Z,16E)-eicosapentaenoic acid [cytosol] + 10,11-dihydro-12R-hydroxy-LTC4 [cytosol] + 10,11-dihydro-12R-hydroxy-LTC4 [mitochondria] + 10,11-dihydro-12R-hydroxy-LTC4 [peroxisome] + 10-HETE [cytosol] + 10-HETE [endoplasmic reticulum] + 10-hydroxy-octadec-(12Z)-enoate-9-beta-D-glucuronide [cytosol] + 10-hydroxy-octadec-(12Z)-enoate-9-beta-D-glucuronide [endoplasmic reticulum] + 11,12,15-THETA [cytosol] + 11,12-DHET [cytosol] + 11,12-dihydroxy-(5E,7E,9E,14Z)-eicosatetraenoate [cytosol] + 11,14,15-THETA [cytosol] + 11,15-cyclo-8,12,14-trihydroxy-(5Z,9E)-eicosadienoic acid [cytosol] + 11beta-hydroxyandrost-4-ene-3,17-dione [cytosol] + 11beta-hydroxyandrost-4-ene-3,17-dione [mitochondria] + 11beta-hydroxyandrost-4-ene-3,17-dione [endoplasmic reticulum] + 11-dehydro-thromboxane B2 [cytosol] + 11-HETE [cytosol] + 11-HpODE [cytosol] + 11-trans-LTE4 [cytosol] + 12(R)-HPETE [cytosol] + 12(S)-HHT [cytosol] + 12,20-diHETE [cytosol] + 12,20-diHETE [endoplasmic reticulum] + 12,20-dioxo-LTB4 [cytosol] + 12-epi-LTB4 [cytosol] + 12-hetre [cytosol] + 12-hydroperoxyeicosatetraenoate-glyceryl-ester [cytosol] + 12-hydroxy-13-O-D-glucuronoside-octadec-(9Z)-enoate [cytosol] + 12-hydroxy-13-O-D-glucuronoside-octadec-(9Z)-enoate [endoplasmic reticulum] + 12-hydroxy-arachidonate [endoplasmic reticulum] + 12-O-D-glucuronoside-13-hydroxyoctadec-(9Z)-enoate [cytosol] + 12-O-D-glucuronoside-13-hydroxyoctadec-(9Z)-enoate [endoplasmic reticulum] + 12-oxo-10,11-dihydro-20-COOH-LTB4 [cytosol] + 12-oxo-10,11-dihydro-20-COOH-LTB4 [endoplasmic reticulum] + 12-oxo-c-LTB3 [endoplasmic reticulum] + 12-oxoETE [cytosol] + 13(S)-HODE [cytosol] + 13,14-dihydro-15-keto-PGD2 [cytosol] + 13,14-dihydro-lipoxin A4 [cytosol] + 13-cis-retinoyl-beta-D-glucuronide [endoplasmic reticulum] + 13-HETE [cytosol] + 14,15-DHET [cytosol] + 14,15-EET [endoplasmic reticulum] + 15(S)-HEPE [cytosol] + 15(S)-HETrE [cytosol] + 15-deoxy-delta-12,14-PGD2 [cytosol] + 15-deoxy-delta-12,14-PGJ2 [cytosol] + 15-deoxy-PGD2 [cytosol] + 15-epi-lipoxin A4 [cytosol] + 15-epi-lipoxin A4 [peroxisome] + 15-epi-lipoxin A4 [endoplasmic reticulum] + 15-epi-lipoxin A5 [cytosol] + 15-epi-lipoxin A5 [peroxisome] + 15-epi-lipoxin A5 [endoplasmic reticulum] + 15-epi-lipoxin B4 [cytosol] + 15-epi-lipoxin B4 [peroxisome] + 15-epi-lipoxin B4 [endoplasmic reticulum] + 15-epi-lipoxin B5 [cytosol] + 15-epi-lipoxin B5 [peroxisome] + 15-epi-lipoxin B5 [endoplasmic reticulum] + 15-keto-prostaglandin F2alpha [cytosol] + 15-oxo-prostaglandin E2-glyceryl ester [cytosol] + 16(R)-HETE [cytosol] + 16,18-oxo-18-CoA-dinor-LTE4 [peroxisome] + 17-HETE [cytosol] + 18-COOH-LTB4 [mitochondria] + 18-COOH-LTE4 [peroxisome] + 18-HETE [cytosol] + 18-hydroxy-arachidonate [endoplasmic reticulum] + 19(S)-HETE [cytosol] + 20-hydroxy-5S-HETE [cytosol] + 20-hydroxy-LTB5 [cytosol] + 20-hydroxy-LTB5 [endoplasmic reticulum] + 20-OH-hepoxilin A3 [cytosol] + 20-OH-hepoxilin A3 [endoplasmic reticulum] + 20-trihydroxy-LTB4 [cytosol] + 3(S),10(R)-OH-octadeca-6-trans-4,12-cis-trienoate [mitochondria] + 3(S),10(R)-OH-octadeca-6-trans-4,12-cis-trienoate [peroxisome] + 5(S),6(S)-epoxy-15(R)-HEPE [nucleus] + 5(S)-HEPE [peroxisome] + 5(S)-HpEPE [nucleus] + 5,12,18R-TriHEPE [cytosol] + 5,12,20-TriHETE [cytosol] + 5,12-dihydroxy-(6E)-LTB5 [cytosol] + 5,15-DiHETE [cytosol] + 5,6-DHET [cytosol] + 5,6-EET [endoplasmic reticulum] + 5,6-epoxy-(8Z)-tetradecenoic acid [cytosol] + 5-oxo-12(R)-hydroxy-eicosa-(8E,10E,14Z)-trienoyl-CoA [cytosol] + 5-oxo-12(R)-hydroxy-eicosa-(8E,10E,14Z)-trienoyl-CoA [endoplasmic reticulum] + 5-oxo-12(S)-hydroxy-eicosa-(8E,10E,14Z)-trienoyl-CoA [cytosol] + 5-oxo-12(S)-hydroxy-eicosa-(8E,10E,14Z)-trienoyl-CoA [endoplasmic reticulum] + 6,7-dihydro-12-epi-LTB4 [cytosol] + 6,7-dihydro-12-epi-LTB4 [mitochondria] + 6,7-dihydro-12-epi-LTB4 [peroxisome] + 6,7-dihydro-LTB4 [cytosol] + 6,7-dihydro-LTB4 [mitochondria] + 6,7-dihydro-LTB4 [peroxisome] + 6,7-dihydro-LTB4 [endoplasmic reticulum] + 6-oxo-prostaglandin E1 [cytosol] + 6-oxo-prostaglandin F1alpha [endoplasmic reticulum] + 6-trans-12-epi-LTB4 [cytosol] + 6-trans-12-epi-LTB4 [mitochondria] + 6-trans-12-epi-LTB4 [peroxisome] + 6-trans-LTB4 [cytosol] + 6-trans-LTB4 [mitochondria] + 6-trans-LTB4 [peroxisome] + 7-HETE [cytosol] + 8(S)-HETE [cytosol] + 8,9-DHET [cytosol] + 8,9-EET [endoplasmic reticulum] + 8,9-epoxy-(5Z)-tetradecenoic acid [cytosol] + 8-HETE [cytosol] + 9-HETE [cytosol] + hepoxilin A3-c [cytosol] + hepoxilin A3-c [peroxisome] + leukotriene D5 [cytosol] + lipoxin A4 [nucleus] + lipoxin A4 [peroxisome] + lipoxin A4 [endoplasmic reticulum] + lipoxin B4 [peroxisome] + lipoxin B4 [endoplasmic reticulum] + malonic-dialdehyde [cytosol] + N-acetyl-LTE4 [cytosol] + N-acetyl-LTE4 [nucleus] + omega-carboxy-trinor-LTB4 [mitochondria] + omega-carboxy-trinor-LTB4 [peroxisome] + prostaglandin E2 [endoplasmic reticulum] + prostaglandin E3 [nucleus] + prostaglandin H1 [endoplasmic reticulum] + prostaglandin J2 [endoplasmic reticulum] + prostaglandin-PGB2-glyceryl ester [cytosol] + prostaglandin-PGE2-1-glyceryl ester [cytosol] + prostaglandin-PGE2-3-glyceryl ester [cytosol] + S-(11-hydroxy-9-deoxy-delta12-PGD2)-glutathione [cytosol] + S-(11-OH-9-deoxy-delta9,12-PGD2)-glutathione [cytosol] + S-(PGA1)-glutathione [cytosol] + S-(PGA2)-glutathione [cytosol] + S-(PGJ2)-glutathione [cytosol] + trioxilin A3 [cytosol] + trioxilin A3 [peroxisome] + trioxilin A3 [endoplasmic reticulum] + trioxilin B3 [cytosol] → arachidonate derivatives [extracellular]

10. steroids
   16alpha-hydroxyestrone [cytosol] + 16alpha-hydroxyestrone [endoplasmic reticulum] + 19-hydroxytestosterone [endoplasmic reticulum] + 21-hydroxyallopregnanolone [cytosol] + 27alpha-hydroxy-7-dehydrocholesterol [cytosol] + 2-hydroxy-17beta-estradiol-1-S-glutathione [cytosol] + 2-hydroxy-17beta-estradiol-1-S-glutathione [mitochondria] + 2-hydroxy-17beta-estradiol-1-S-glutathione [peroxisome] + 2-hydroxy-17beta-estradiol-1-S-glutathione [endoplasmic reticulum] + 2-hydroxy-17beta-estradiol-4-S-glutathione [cytosol] + 2-hydroxy-17beta-estradiol-4-S-glutathione [mitochondria] + 2-hydroxy-17beta-estradiol-4-S-glutathione [peroxisome] + 2-hydroxy-17beta-estradiol-4-S-glutathione [endoplasmic reticulum] + 2-hydroxy-3-methoxy-17beta-estradiol [cytosol] + 2-hydroxy-3-methoxyestrone [cytosol] + 2-hydroxyestradiol-17beta [lysosome] + 2-hydroxyestradiol-17beta [endoplasmic reticulum] + 2-hydroxyestrone-1-S-glutathione [cytosol] + 2-hydroxyestrone-1-S-glutathione [mitochondria] + 2-hydroxyestrone-1-S-glutathione [peroxisome] + 2-hydroxyestrone-1-S-glutathione [endoplasmic reticulum] + 2-hydroxyestrone-4-S-glutathione [cytosol] + 2-hydroxyestrone-4-S-glutathione [mitochondria] + 2-hydroxyestrone-4-S-glutathione [peroxisome] + 2-hydroxyestrone-4-S-glutathione [endoplasmic reticulum] + 2-methoxyestradiol-17beta [cytosol] + 2-methoxyestrone [cytosol] + 2-methoxyestrone [endoplasmic reticulum] + 3alpha,7alpha,12alpha,25-tetrahydroxy-5beta-cholestane-24-one [endoplasmic reticulum] + 3alpha-hydroxy-5alpha-pregnan-20-one [cytosol] + 3-monoiodo-L-thyronine [endoplasmic reticulum] + 3-O-methyldopa [cytosol] + 4-(2-amino-3-hydroxyphenyl)-4-oxobutanoic acid-O-glucoside [cytosol] + 4-(methylnitrosamino)-1-(1-oxido-3-pyridinyl)-1-butanone [cytosol] + 4,6,7-trihydroxy-1,2,3,4-tetrahydroisoquinoline [cytosol] + 4,6-dihydroxyquinoline [cytosol] + 4,8-dihydroxyquinoline [cytosol] + 4-hydroxy-17beta-estradiol-2-S-glutathione [cytosol] + 4-hydroxy-17beta-estradiol-2-S-glutathione [mitochondria] + 4-hydroxy-17beta-estradiol-2-S-glutathione [peroxisome] + 4-hydroxy-17beta-estradiol-2-S-glutathione [endoplasmic reticulum] + 4-hydroxy-2-nonenal [cytosol] + 4-hydroxyestrone-2-S-glutathione [cytosol] + 4-hydroxyestrone-2-S-glutathione [mitochondria] + 4-hydroxyestrone-2-S-glutathione [peroxisome] + 4-hydroxyestrone-2-S-glutathione [endoplasmic reticulum] + 4-methoxy-17beta-estradiol [cytosol] + 4-methoxyestrone [cytosol] + estrone-2,3-semiquinone [endoplasmic reticulum] + estrone-3,4-semiquinone [endoplasmic reticulum] + methaneselenol [cytosol] → steroids [extracellular]

11. Generic Human Biomass Reaction (biomass_Recon3D)
   0.505626 alanine [cytosol] + 0.35926 arginine [cytosol] + 0.279425 asparagine [cytosol] + 0.352607 aspartate [cytosol] + 20.7045 ATP [cytosol] + 0.020401 cholesterol [cytosol] + 0.011658 CL pool [cytosol] + 0.039036 CTP [cytosol] + 0.046571 cysteine [cytosol] + 0.013183 dATP [nucleus] + 0.009442 dCTP [nucleus] + 0.009898 dGTP [nucleus] + 0.013091 dTTP [nucleus] + 0.275194 glucose-6-phosphate [cytosol] + 0.385872 glutamate [cytosol] + 0.325996 glutamine [cytosol] + 0.538891 glycine [cytosol] + 0.036117 GTP [cytosol] + 20.6508 H2O [cytosol] + 0.126406 histidine [cytosol] + 0.286078 isoleucine [cytosol] + 0.545544 leucine [cytosol] + 0.592114 lysine [cytosol] + 0.153018 methionine [cytosol] + 0.154463 PC-LD pool [cytosol] + 0.055374 PE-LD pool [cytosol] + 0.259466 phenylalanine [cytosol] + 0.023315 PI pool [cytosol] + 0.412484 proline [cytosol] + 0.005829 PS-LD pool [cytosol] + 0.392525 serine [cytosol] + 0.017486 SM pool [cytosol] + 0.31269 threonine [cytosol] + 0.013306 tryptophan [cytosol] + 0.159671 tyrosine [cytosol] + 0.053446 UTP [cytosol] + 0.352607 valine [cytosol] + 0.002914 PG-CL pool [cytosol] → 20.6508 ADP [cytosol] + 20.6508 H+ [cytosol] + 20.6508 Pi [cytosol] + biomass [cytosol] Closed in the default model.

12. Biomass maintenance reaction without replication precursors (biomass_maintenance_Recon3D)
   0.50563 alanine + 0.35926 arginine + 0.27942 asparagine + 0.35261 aspartate + 20.7045 ATP + 0.020401 cholesterol + 0.011658 CL pool + 0.039036 CTP + 0.046571 cysteine + 0.27519 glucose-6-phosphate + 0.38587 glutamate + 0.326 glutamine + 0.53889 glycine + 0.036117 GTP + 20.6508 H2O + 0.12641 histidine + 0.28608 isoleucine + 0.54554 leucine + 0.59211 lysine + 0.15302 methionine + 0.15446 PC-LD pool + 0.055374 PE-LD pool + 0.25947 phenylalanine + 0.023315 PI pool + 0.41248 proline + 0.005829 PS-LD pool + 0.39253 serine + 0.017486 SM pool + 0.31269 threonine + 0.013306 tryptophan + 0.15967 tyrosine + 0.053446 UTP + 0.35261 valine + 0.002914 PG-CL pool → 20.6508 ADP + 20.6508 H+ + 20.6508 Pi + biomass  (cytosol) Closed in the default model.

13. Biomass maintenance reaction without replication, transcription, and translation precursors (biomass_maintenance_noTrTr_Recon3D)
   20.7045 ATP + 0.020401 cholesterol + 0.011658 CL pool + 0.27519 glucose-6-phosphate + 20.6508 H2O + 0.15446 PC-LD pool + 0.055374 PE-LD pool + 0.023315 PI pool + 0.005829 PS-LD pool + 0.017486 SM pool + 0.002914 PG-CL pool → 20.6508 ADP + 20.6508 H+ + 20.6508 Pi + biomass  (cytosol) Closed in the default model.

14. Protein pool for biomass reaction (HMR_10062)
   0.0721 glycyl-tRNA(gly) + 0.0801 L-alanyl-tRNA(ala) + 0.0512 L-arginyl-tRNA(arg) + 0.0375 L-asparaginyl-tRNA(asn) + 0.0556 L-aspartyl-tRNA(asp) + 0.0183 L-cysteinyl-tRNA(cys) + 0.0428 L-glutaminyl-tRNA(gln) + 0.0783 L-glutamyl-tRNA(glu) + 0.0228 L-histidyl-tRNA(his) + 0.0442 L-isoleucyl-tRNA(ile) + 0.0911 L-leucyl-tRNA(leu) + 0.0719 L-lysyl-tRNA(lys) + 0.0222 L-methionyl-tRNA(met) + 0.0368 L-phenylalanyl-tRNA(phe) + 0.051 L-prolyl-tRNA(pro) + 0.0661 L-seryl-tRNA(ser) + 0.0535 L-threonyl-tRNA(thr) + 0.0098 L-tryptophanyl-tRNA(trp) + 0.0281 L-tyrosyl-tRNA(tyr) + 0.0667 L-valyl-tRNA(val) → 0.0801 tRNA(ala) + 0.0512 tRNA(arg) + 0.0375 tRNA(asn) + 0.0556 tRNA(asp) + 0.0183 tRNA(cys) + 0.0428 tRNA(gln) + 0.0783 tRNA(glu) + 0.0721 tRNA(gly) + 0.0228 tRNA(his) + 0.0442 tRNA(ile) + 0.0911 tRNA(leu) + 0.0719 tRNA(lys) + 0.0222 tRNA(met) + 0.0368 tRNA(phe) + 0.051 tRNA(pro) + 0.0661 tRNA(ser) + 0.0535 tRNA(thr) + 0.0098 tRNA(trp) + 0.0281 tRNA(tyr) + 0.0667 tRNA(val) + protein pool biomass  (cytosol)

15. Generic human cell biomass reaction (biomass_human)
   45 ATP [cytosol] + 0.0267 DNA [nucleus] + 45 H2O [cytosol] + 0.1124 RNA [cytosol] + 0.4062 glycogen [cytosol] + 0.0012 cofactor pool biomass [cytosol] + 5.3375 protein pool biomass [cytosol] + 0.2212 lipid pool biomass [cytosol] + 0.4835 metabolite pool biomass [cytosol] → 45 H+ [cytosol] + 45 Pi [cytosol] + biomass [cytosol]

16. Lipid pool for biomass reaction (HMR_10063)
   0.1155 cholesterol + 0.0115 cholesterol-ester pool + 0.0205 CL pool + 0.5029 PC-LD pool + 0.1905 PE-LD pool + 0.0692 PI pool + 0.019 PS-LD pool + 0.0613 SM pool + 0.0096 PG-CL pool → lipid pool biomass  (cytosol)

17. Small metabolite pool for biomass reaction (HMR_10064)
   0.0043 (S)-dihydroorotate + 0.0014 2,3-bisphospho-D-glycerate + 0.0022 3-phospho-D-glycerate + 0.0025 3-phosphoserine + 0.0002 acetyl-CoA + 0.0033 ADP + 0.0046 AKG + 0.0404 alanine + 0.0002 AMP + 0.0015 arginine + 0.0012 asparagine + 0.0865 aspartate + 0.0271 ATP + 0.0034 citrate + 0.0234 CoA + 0.0052 CTP + 0.0005 cysteine + 0.0001 dAMP + 0.0002 dCMP + 0.0094 DHAP + 0.0088 fructose-1,6-bisphosphate + 0.0006 fructose-6-phosphate + 0.0028 fumarate + 0.0008 GAP + 0.0002 GDP + 0.0039 glucose-6-phosphate + 0.3694 glutamate + 0.0998 glutamine + 0.0215 glycine + 0.0001 GMP + 0.0179 GSH + 0.0001 GSSG + 0.0039 GTP + 0.0024 histidine + 0.0002 isocitrate + 0.0102 isoleucine + 0.0102 leucine + 0.0029 lysine + 0.0081 malate + 0.0037 methionine + 0.0029 NAD+ + 0.0004 NADH + 0.0002 NADP+ + 0.0004 NADPH + 0.0049 phenylalanine + 0.0102 phenylpyruvate + 0.0071 proline + 0.034 pyruvate + 0.0002 ribose-5-phosphate + 0.0282 serine + 0.0388 threonine + 0.001 tryptophan + 0.0054 tyrosine + 0.0008 UDP + 0.0088 UDP-glucose + 0.0006 UDP-glucuronate + 0.052 UDP-N-acetylglucosamine + 0.0102 UTP + 0.0088 valine → metabolite pool biomass  (cytosol)

18. Cofactors and vitamins pool for biomass reaction (HMR_10065)
   0.0345 11-cis-retinol [cytosol] + 0.0172 18-hydroxy-all-trans-retinoate [cytosol] + 0.0172 18-hydroxy-all-trans-retinoate [endoplasmic reticulum] + 0.0172 24-oxo-1alpha,23,25-trihydroxyvitamin D3 [cytosol] + 0.0172 24-oxo-1alpha,23,25-trihydroxyvitamin D3 [mitochondria] + 0.0172 25-hydroxyvitamin D3-26,23-lactone [cytosol] + 0.0172 25-hydroxyvitamin D3-26,23-lactone [mitochondria] + 0.0345 3-carboxy-alpha-chromanol [cytosol] + 0.0172 4-hydroxyvitamin A1 [cytosol] + 0.0172 4-hydroxyvitamin A1 [endoplasmic reticulum] + 0.0172 4-OH-13-cis-retinal [cytosol] + 0.0172 4-OH-13-cis-retinal [endoplasmic reticulum] + 0.0172 4-OH-retinal [cytosol] + 0.0172 4-OH-retinal [endoplasmic reticulum] + 0.0345 4-oxo-13-cis-retinoate [endoplasmic reticulum] + 0.0172 4-oxo-9-cis-retinal [cytosol] + 0.0172 4-oxo-9-cis-retinal [endoplasmic reticulum] + 0.0172 4-oxo-9-cis-retinoyl-beta-glucuronide [cytosol] + 0.0172 4-oxo-9-cis-retinoyl-beta-glucuronide [endoplasmic reticulum] + 0.0172 4-oxo-all-trans-retinoate [cytosol] + 0.0172 4-oxo-all-trans-retinoate [endoplasmic reticulum] + 0.0345 4-oxoretinol [cytosol] + 0.0345 5,8-epoxy-13-cis-retinoate [cytosol] + 0.0345 9-cis-retinol [cytosol] + 0.0345 biotin [cytosol] + 0.0345 cobamide-coenzyme [mitochondria] + 0.0345 FADH2 [cytosol] + 0.0345 gamma-CEHC-glucuronide [cytosol] + 0.0345 heme [mitochondria] + 0.0345 L-carnitine [cytosol] + 0.0345 lipoic acid [cytosol] + 0.0345 N-retinylidene-N-retinylethanolamine [cytosol] + 0.0345 pyridoxal-phosphate [cytosol] + 0.0345 riboflavin [cytosol] + 0.0345 tetrahydrobiopterin [cytosol] + 0.0345 THF [cytosol] + 0.0345 thiamin-PP [cytosol] + 0.0345 ubiquinol [mitochondria] → cofactor pool biomass [cytosol]